# ECM-receptor interaction - Pomacea canaliculata (golden apple snail)
KEGG pathway pcan04512
Organism: Pomacea canaliculata (golden apple snail) (Eukaryotes > Animals > other Protostomes > Mollusks)
Genes are placed on KEGG's reference pathway by orthology. The organism may not use every step.
Class: Environmental Information Processing > Signaling molecules and interaction

## Interactions and regulation (reference wiring, genes placed by orthology)
  112556451 [COL2A] group (112556451 [COL2A], 112556452 [COL2A], 112555655 [COL4A], 112555656 [COL4A], 112553143 [COL6A], 112571554 [COL6A], 112574514 [COL9A]) activates 112565163 [ITGB1].
  112575073 [LAMC1] group (112575073 [LAMC1], 112572248 [LAMB1], 112574511 [LAMA1_2], 112573177 [LAMA3_5]) activates 112565163 [ITGB1].
  112556451 [COL2A] group activates 112565163 [ITGB1].
  112575073 [LAMC1] group activates 112565163 [ITGB1].
  The complex of 112573517 [FREM1_2]/112559602 [FREM1_2] + 112560027 [FRAS1] activates the complex of 112564485 [ITGA8] + 112565163 [ITGB1].
  112575073 [LAMC1] group activates 112565163 [ITGB1].
  112572203 [RELN] activates 112565163 [ITGB1].
  112554573 [THBS2S] activates 112565163 [ITGB1].
  112556451 [COL2A] group activates 112565163 [ITGB1].
  112556451 [COL2A] group activates the complex of 112563960 [ITGA9]/112565129 [ITGA9]/112565130 [ITGA9] + 112565163 [ITGB1].
  112575073 [LAMC1] group activates the complex of 112563960 [ITGA9]/112565129 [ITGA9]/112565130 [ITGA9] + 112565163 [ITGB1].
  112554573 [THBS2S] activates 112565128 [ITGA2B].
  112575073 [LAMC1] group activates 112558361 [SV2].
  112556451 [COL2A] group activates 112565163 [ITGB1].
  112556451 [COL2A] group activates 112565163 [ITGB1].
  112575073 [LAMC1] group activates 112565163 [ITGB1].
  112575073 [LAMC1] group activates 112571559 [DAG1].
  112575073 [LAMC1] group activates the complex of 112564900 [ITGA7] + 112565163 [ITGB1].
  112559795 [HMMR]/112559665 [HMMR]/112577445 [HMMR] is linked to Hyaluronic acid via Hyaluronic acid.

## Genes
  112556451: collagen alpha-1(I) chain-like [K19719]
  112556452: collagen alpha-1(I) chain-like isoform X1 [K19719]
  112555655: collagen alpha-5(IV) chain-like [K06237]
  112555656: collagen alpha-2(IV) chain-like [K06237]
  112553143: uncharacterized protein LOC112553143 [K06238]
  112571554: uncharacterized protein LOC112571554 isoform X1 [K06238]
  112574514: collagen alpha-1(XXII) chain-like [K08131]
  112574511: LOW QUALITY PROTEIN: laminin subunit alpha-2-like [K05637]
  112573177: laminin subunit alpha-like [K06240]
  112572248: laminin subunit beta-1-like [K05636]
  112575073: laminin subunit gamma-1-like [K05635]
  112572203: LOW QUALITY PROTEIN: reelin-like [K06249; EC 3.4.21.-]
  112554573: thrombospondin-4-like [K04659]
  112560027: extracellular matrix protein FRAS1-like isoform X1 [K23379]
  112573517: LOW QUALITY PROTEIN: FRAS1-related extracellular matrix protein 1-like [K23380]
  112559602: LOW QUALITY PROTEIN: FRAS1-related extracellular matrix protein 2-like [K23380]
  112565128: integrin alpha-8-like [K06476]
  112563932: LOW QUALITY PROTEIN: integrin alpha-9-like [K06483]
  112564900: integrin alpha-PS1-like [K06583]
  112564485: integrin alpha-8-like isoform X1 [K06584]
  112563960: LOW QUALITY PROTEIN: integrin alpha-4-like [K06585]
  112565129: integrin alpha-9-like isoform X1 [K06585]
  112565130: integrin alpha-9-like [K06585]
  112565163: LOW QUALITY PROTEIN: integrin beta-1-like [K05719]
  112558361: synaptic vesicle glycoprotein 2C-like [K06258]
  112571559: dystroglycan-like [K06265]
  112559795: hyaluronan mediated motility receptor-like isoform X1 [K06267]
  112559665: hyaluronan mediated motility receptor-like [K06267]
  112577445: hyaluronan-mediated motility receptor-like [K06267]
